Organism: Acetivibrio thermocellus ATCC 27405. Proteins placed by automatic annotation (unreviewed entries).

Sub-pathway: D-glyceraldehyde 3-phosphate and glycerone phosphate from D-tagatose 6-phosphate
Step 1 of 2: tagatose-6-phosphate kinase (EC 2.7.1.144). Genes: Cthe_1956 (A3DGU5)
  D-tagatofuranose 6-phosphate + ATP = D-tagatofuranose 1,6-bisphosphate + ADP + H(+) [RHEA:12420]

Pathway: D-tagatose 6-phosphate degradation (carbohydrate metabolism) in Acetivibrio thermocellus ATCC 27405.
